# Starch and sucrose metabolism - Comamonas sp. B21-038
KEGG pathway comb00500
Organism: Comamonas sp. B21-038 (Prokaryotes > Bacteria > Betaproteobacteria > Comamonas)
The steps and any description are KEGG's general ones. This genome's genes are matched to them by orthology.
Only part of this genome's gene assignments is listed here.
Class: Metabolism > Carbohydrate metabolism

Reactions
- D-Glucose 1-phosphate => UDP-glucose. UTP + D-Glucose 1-phosphate <=> Diphosphate + UDP-glucose (R00289, EC 2.7.7.9). Catalysed by UTP--glucose-1-phosphate uridylyltransferase: galU (MJ205_04370).
- D-Glucose 1-phosphate => CDP-glucose. CTP + D-Glucose 1-phosphate <=> Diphosphate + CDP-glucose (R00956, EC 2.7.7.33). Catalysed by glucose-1-phosphate cytidylyltransferase: rfbF (MJ205_02175).
- D-Glucose 6-phosphate <=> D-Fructose 6-phosphate (R00771, EC 5.3.1.9). Catalysed by glucose-6-phosphate isomerase: pgi (MJ205_16065).
- alpha,alpha'-Trehalose 6-phosphate => alpha,alpha-Trehalose. alpha,alpha'-Trehalose 6-phosphate + H2O <=> alpha,alpha-Trehalose + Orthophosphate (R02778, EC 3.1.3.12). Catalysed by trehalose 6-phosphate phosphatase: otsB (MJ205_10895).
